Pathway: Thiamine metabolism - Corynebacterium testudinoris
KEGG pathway cted00730
Organism: Corynebacterium testudinoris (Prokaryotes > Bacteria > Actinomycetota > Corynebacterium)
Genes are placed on KEGG's reference pathway by orthology. The organism may not use every step.
Class: Metabolism > Metabolism of cofactors and vitamins

Thiamine salvage pathway, HMP/HET => TMP (module M00899, complete in this genome):
(1) 5-(2-Hydroxyethyl)-4-methylthiazole => 4-Methyl-5-(2-phosphooxyethyl)thiazole. ATP + 5-(2-Hydroxyethyl)-4-methylthiazole <=> ADP + 4-Methyl-5-(2-phosphooxyethyl)thiazole (R04448, EC 2.7.1.50). Catalysed by hydroxyethylthiazole kinase: thiM (CTEST_06470).
(2) New starting compound: 4-Amino-5-hydroxymethyl-2-methylpyrimidine => 4-Amino-2-methyl-5-(phosphooxymethyl)pyrimidine. ATP + 4-Amino-5-hydroxymethyl-2-methylpyrimidine <=> ADP + 4-Amino-2-methyl-5-(phosphooxymethyl)pyrimidine (R03471, EC 2.7.1.49). Catalysed by hydroxymethylpyrimidine/phosphomethylpyrimidine kinase: CTEST_06460.
(3) 4-Amino-2-methyl-5-(phosphooxymethyl)pyrimidine => 4-Amino-5-hydroxymethyl-2-methylpyrimidine diphosphate. ATP + 4-Amino-2-methyl-5-(phosphooxymethyl)pyrimidine <=> ADP + 4-Amino-5-hydroxymethyl-2-methylpyrimidine diphosphate (R04509, EC 2.7.4.7). Catalysed by hydroxymethylpyrimidine/phosphomethylpyrimidine kinase: CTEST_06460.
(4) 4-Amino-5-hydroxymethyl-2-methylpyrimidine diphosphate + 4-Methyl-5-(2-phosphooxyethyl)thiazole => Thiamin monophosphate. 4-Amino-5-hydroxymethyl-2-methylpyrimidine diphosphate + 4-Methyl-5-(2-phosphooxyethyl)thiazole <=> Diphosphate + Thiamin monophosphate (R03223, EC 2.5.1.3). Catalysed by thiamine-phosphate pyrophosphorylase: CTEST_06465, thiE (CTEST_08410).

Thiamine biosynthesis, prokaryotes, AIR (+ DXP/glycine) => TMP/TPP (module M00895, partly present):
(1) Sulfur-carrier protein => Adenylyl-[sulfur-carrier protein]. Reaction R07459. No gene is listed for this step.
(2) Adenylyl-[sulfur-carrier protein] => Thiocarboxy-[sulfur-carrier protein]. Reaction R07461. No gene is listed for this step.
(3) New starting compound: Glycine => Iminoglycine. Glycine + Oxygen <=> Iminoglycine + Hydrogen peroxide (R07463, EC 1.4.3.19). Catalysed by glycine oxidase: CTEST_08415.
(4) 1-Deoxy-D-xylulose 5-phosphate + Iminoglycine + Thiocarboxy-[sulfur-carrier protein] => 2-[(2R,5Z)-2-Carboxy-4-methylthiazol-5(2H)-ylidene]ethyl phosphate. 1-Deoxy-D-xylulose 5-phosphate + Iminoglycine + Thiocarboxy-[sulfur-carrier protein] <=> 2-[(2R,5Z)-2-Carboxy-4-methylthiazol-5(2H)-ylidene]ethyl phosphate + Sulfur-carrier protein + 2 H2O (R10247, EC 2.8.1.10). Catalysed by thiazole synthase: thiG (CTEST_08425).
(5) 2-[(2R,5Z)-2-Carboxy-4-methylthiazol-5(2H)-ylidene]ethyl phosphate => 2-(2-Carboxy-4-methylthiazol-5-yl)ethyl phosphate. Reaction R09977. No gene is listed for this step.
(6) New starting compound: Aminoimidazole ribotide => 4-Amino-2-methyl-5-(phosphooxymethyl)pyrimidine. Aminoimidazole ribotide + S-Adenosyl-L-methionine <=> 4-Amino-2-methyl-5-(phosphooxymethyl)pyrimidine + 5'-Deoxyadenosine + L-Methionine + Formate + CO (R03472, EC 4.1.99.17). Catalysed by phosphomethylpyrimidine synthase: thiC (CTEST_08405).
(7) 4-Amino-2-methyl-5-(phosphooxymethyl)pyrimidine => 4-Amino-5-hydroxymethyl-2-methylpyrimidine diphosphate. Reaction R04509 (CTEST_06460), as in step 3 of module M00899.
(8) 4-Amino-5-hydroxymethyl-2-methylpyrimidine diphosphate + 2-(2-Carboxy-4-methylthiazol-5-yl)ethyl phosphate => Thiamin monophosphate. 4-Amino-5-hydroxymethyl-2-methylpyrimidine diphosphate + 2-(2-Carboxy-4-methylthiazol-5-yl)ethyl phosphate <=> Thiamin monophosphate + Diphosphate + CO2 (R10712, EC 2.5.1.3). Catalysed by thiamine-phosphate pyrophosphorylase: CTEST_06465, thiE.
(9) Thiamin monophosphate => Thiamin diphosphate. ATP + Thiamin monophosphate <=> ADP + Thiamin diphosphate (R00617, EC 2.7.4.16). Catalysed by thiamine-monophosphate kinase: thiL (CTEST_05880).

Further reactions:
  Thiamin monophosphate => Thiamine. Thiamin monophosphate + H2O <=> Thiamine + Orthophosphate (R02135, EC 3.1.3.100). Catalysed by ribosome biogenesis GTPase / thiamine phosphate phosphatase: CTEST_03200.
  Thiamin diphosphate => Thiamin monophosphate. Thiamin diphosphate + H2O <=> Thiamin monophosphate + Orthophosphate (R00615, EC 3.6.1.-). Catalysed by ribosome biogenesis GTPase / thiamine phosphate phosphatase: CTEST_03200.
  Thiamin diphosphate => Thiamin triphosphate. Thiamin diphosphate + ADP <=> Thiamin triphosphate + AMP (R11319, EC 2.7.4.3). Catalysed by adenylate kinase: adk (CTEST_02255).
  D-Glyceraldehyde 3-phosphate + Pyruvate => 1-Deoxy-D-xylulose 5-phosphate. Pyruvate + D-Glyceraldehyde 3-phosphate <=> 1-Deoxy-D-xylulose 5-phosphate + CO2 (R05636, EC 2.2.1.7). Catalysed by 1-deoxy-D-xylulose-5-phosphate synthase: dxs (CTEST_07600).
  [Enzyme]-cysteine + L-Cysteine => [Enzyme]-S-sulfanylcysteine. [Enzyme]-cysteine + L-Cysteine <=> [Enzyme]-S-sulfanylcysteine + L-Alanine (R07460, EC 2.8.1.7). Catalysed by cysteine desulfurase: iscS (CTEST_05450).

Modules complete in this genome:
  Thiamine salvage pathway, HMP/HET => TMP (M00899)
